# Glycerolipid metabolism - Scomber japonicus (chub mackerel)
KEGG pathway sjo00561
Organism: Scomber japonicus (chub mackerel) (Eukaryotes > Animals > Fishes > other Teleostei)
Derived from the reference map by orthology, which does not show that the pathway is active here.
Class: Metabolism > Lipid metabolism

Triacylglycerol biosynthesis (module M00089, complete in this genome):
Step 1: sn-Glycerol 3-phosphate => 1-Acyl-sn-glycerol 3-phosphate. sn-Glycerol 3-phosphate + Acyl-CoA <=> 1-Acyl-sn-glycerol 3-phosphate + CoA (R00851, EC 2.3.1.15). Catalysed by glycerol-3-phosphate O-acyltransferase 1/2: gpat2 (128365194), gpam (128381331); glycerol-3-phosphate O-acyltransferase 3/4: agpat9l (128364155), 128364801, gpat4 (128379829), 128380764.
Step 2: 1-Acyl-sn-glycerol 3-phosphate => Phosphatidate. Phosphatidate + CoA <=> 1-Acyl-sn-glycerol 3-phosphate + Acyl-CoA (R02241, EC 2.3.1.51). Catalysed by lysophosphatidate acyltransferase: agpat2 (128380760); lysocardiolipin and lysophospholipid acyltransferase: lclat1 (128375537); lysophospholipid acyltransferase 1/2: mboat1 (128365769), mboat2a (128375128), mboat2b (128377365); lysophosphatidic acid acyltransferase / lysophosphatidylinositol acyltransferase: agpat3 (128367608), agpat4 (128372849); lysophosphatidiate acyltransferase: agpat5 (128372995).
Step 3: Phosphatidate => 1,2-Diacyl-sn-glycerol. Phosphatidate + H2O <=> 1,2-Diacyl-sn-glycerol + Orthophosphate (R02239, EC 3.1.3.4). Catalysed by phospholipid phosphatase: plpp3 (128362106), plpp2b (128362221), 128365105, 128369342, 128372529, plpp2a (128375696), ppap2d (128379552), plpp1a (128380368); phosphatidate phosphatase LPIN: lpin1a (128355575), 128356139, lpin2 (128369396), 128376744, 128382107, 128382829; diacylglycerol diphosphate phosphatase / phosphatidate phosphatase: plpp5 (128364817), plpp4 (128372836).
Step 4: 1,2-Diacyl-sn-glycerol => Triacylglycerol. Triacylglycerol + CoA <=> 1,2-Diacyl-sn-glycerol + Acyl-CoA (R02251, EC 2.3.1.20). Catalysed by diacylglycerol O-acyltransferase 1: dgat1b (128366092), dgat1a (128374047); diacylglycerol O-acyltransferase 2: dgat2 (128371165), mogat3b (128371219).

Acylglycerol degradation (module M00098, complete in this genome):
Step 1: Triacylglycerol => 1,2-Diacyl-sn-glycerol. Triacylglycerol + H2O <=> 1,2-Diacyl-sn-glycerol + Fatty acid (R02250, EC 3.1.1.3). Catalysed by bile salt-stimulated lipase: 128364244, 128379986, 128379987, 128380270; patatin-like phospholipase domain-containing protein 3: pnpla3 (128385330); pancreatic lipase-related protein 1: 128372848; patatin-like phospholipase domain-containing protein 2: pnpla1 (128357601), 128359076, 128359077, pnpla2 (128359096); hepatic triacylglycerol lipase: lipca (128360150); endothelial lipase: lipg (128364154).
Step 2: 1,2-Diacyl-sn-glycerol => 1-Acylglycerol. 1,2-Diacyl-sn-glycerol + H2O <=> 1-Acylglycerol + Fatty acid (R02687, EC 3.1.1.3). Catalysed by bile salt-stimulated lipase: 128364244, 128379986, 128379987, 128380270; patatin-like phospholipase domain-containing protein 3: pnpla3; pancreatic lipase-related protein 1: 128372848; patatin-like phospholipase domain-containing protein 2: pnpla1, 128359076, 128359077, pnpla2; hepatic triacylglycerol lipase: lipca; endothelial lipase: lipg.
Step 3: 1-Acylglycerol => Glycerol. 1-Acylglycerol + H2O <=> Glycerol + Fatty acid (R01351, EC 3.1.1.23). Catalysed by acylglycerol lipase: mgll (128357349); abhydrolase domain-containing protein 16A: abhd16a (128365835).

Further reactions:
- Glycerol => sn-Glycerol 3-phosphate. ATP + Glycerol <=> ADP + sn-Glycerol 3-phosphate (R00847, EC 2.7.1.30). Catalysed by glycerol kinase: gk (128354141), 128367583.
- 1-Acylglycerol => 1-Acyl-sn-glycerol 3-phosphate. ATP + 1-Acylglycerol <=> ADP + 1-Acyl-sn-glycerol 3-phosphate (R02757, EC 2.7.1.94). Catalysed by acylglycerol kinase: agk (128358638).
- 1-Acylglycerol => 1,2-Diacyl-sn-glycerol. Acyl-CoA + 1-Acylglycerol <=> CoA + 1,2-Diacyl-sn-glycerol (R03755, EC 2.3.1.22). Catalysed by 2-acylglycerol O-acyltransferase 2: mogat2 (128370949), mogat3a (128384106).
- 1,2-Diacyl-sn-glycerol => Phosphatidate. ATP + 1,2-Diacyl-sn-glycerol <=> ADP + Phosphatidate (R02240, EC 2.7.1.107). Catalysed by diacylglycerol kinase (ATP): dgki (128353474), dgkza (128354051), dgkab (128355530), dgkaa (128356797), dgkzb (128358903), 128360912, 128363236, dgkb (128366655), dgkh (128367742), dgkg (128368401), dgke (128373182), si:dkey-172j4.3 (128383564).
- Digalactosyl-diacylglycerol => 1,2-Diacyl-3-beta-D-galactosyl-sn-glycerol. Digalactosyl-diacylglycerol + H2O <=> 1,2-Diacyl-3-beta-D-galactosyl-sn-glycerol + D-Galactose (R04470, EC 3.2.1.22). Catalysed by alpha-galactosidase: gla (128363190).
- Triacylglycerol => Fatty acid + 1,2-Diacyl-sn-glycerol. Glycerol + Fatty acid <=> Triacylglycerol (R01350, EC 3.1.1.34). Catalysed by lipoprotein lipase: lpla (128362032), lpl2a (128362033).
- 1-Acylglycerol => 1,2-Diacyl-sn-glycerol. 2,3-Dehydroacyl-CoA + 1-Acylglycerol <=> CoA + 1,2-Diacyl-sn-glycerol (R03756, EC 2.3.1.22). Catalysed by 2-acylglycerol O-acyltransferase 2: mogat2, mogat3a.
- Glycerone => Glycerone phosphate. ATP + Glycerone <=> ADP + Glycerone phosphate (R01011, EC 2.7.1.29). Catalysed by triose/dihydroxyacetone kinase / FAD-AMP lyase (cyclizing): tkfc (128384237).
- Glycerol <=> D-Glyceraldehyde. Glycerol + NAD+ <=> D-Glyceraldehyde + NADH + H+ (R01036, EC 1.1.1.21). Catalysed by aldehyde reductase: akr1b1.2 (128353222).
- D-Glyceraldehyde <=> D-Glycerate. D-Glyceraldehyde + NAD+ + H2O <=> D-Glycerate + NADH + H+ (R01752, EC 1.2.1.3). Catalysed by aldehyde dehydrogenase (NAD+): 128360808, 128360809, 128367035, aldh3a2b (128371124), aldh16a1 (128378962); aldehyde dehydrogenase family 9 member A1: aldh9a1a.1 (128361753), aldh9a1b (128369091); aldehyde dehydrogenase family 7 member A1: aldh7a1 (128361575).
- D-Glycerate => 2-Phospho-D-glycerate. D-Glycerate + ATP <=> 2-Phospho-D-glycerate + ADP (R08572, EC 2.7.1.165). Catalysed by glycerate 2-kinase: glyctk (128355089).
- Glycerol <=> D-Glyceraldehyde. Glycerol + NADP+ <=> D-Glyceraldehyde + NADPH + H+ (R01041, EC 1.1.1.2, 1.1.1.21). Catalysed by alcohol dehydrogenase (NADP+): akr1a1b (128361864), akr1a1a (128364750); aldehyde reductase: akr1b1.2.

Compounds on the reference map, across all species:
UDP-glucose; Acyl-CoA; sn-Glycerol 3-phosphate; D-Glucose 1-phosphate; Glycerone phosphate; Glycerol; Fatty acid; Acyl-[acyl-carrier protein]; Glycerone; 3-Phospho-D-glycerate; D-Glycerate; Phosphatidate; Triacylglycerol; D-Glyceraldehyde; 2-Phospho-D-glycerate; 1,2-Diacyl-sn-glycerol; 1-Acyl-sn-glycerol 3-phosphate; 3-Hydroxypropanal; 1-Acylglycerol; Acyl phosphate; Propane-1,3-diol; 1,2-Diacyl-3-beta-D-galactosyl-sn-glycerol; 3-D-Glucosyl-1,2-diacylglycerol; 2-Acyl-3-O-(beta-D-galactosyl)-sn-glycerol; 1,2-Diacyl-3-[3-(alpha-D-N-acetylneuraminyl)-beta-D-galactosyl]-sn-glycerol; 3-beta-D-Galactosyl-sn-glycerol; Digalactosyl-diacylglycerol; Acyl1-monogalactosyl-diacylglycerol; Diglucosyldiacylglycerol; Glycerophosphoglycoglycerolipid; Lipoteichoic acid; 1,2-Diacyl-3-alpha-D-glucosyl-sn-glycerol; alpha-Kojibiosyldiacylglycerol; UDP-6-sulfoquinovose; Sulfoquinovosyldiacylglycerol; Glycerophosphoglycoglycerolipid; Lipoteichoic acid; 1,2-Diacyl-3-O-[beta-D-galactosyl-(1->6)-beta-D-galactosyl]-sn-glycerol

Modules complete in this genome:
- Acylglycerol degradation (M00098)
- Triacylglycerol biosynthesis (M00089)

Related pathways:
- Glycolysis / Gluconeogenesis; Fatty acid degradation; Glycerophospholipid metabolism
